Gut microbiome atlas model msp_1711: Glycerolipid metabolism
Organism: unclassified Roseburia (metagenomic species pangenome msp_1711)
10 reactions.
The model file names no subsystems; reactions are grouped by the subsystem or pathway that their identifiers have in BiGG, VMH, KEGG or MetaCyc, so a group may be only a fragment of its pathway.

- NADH + H+ + Glycerone => NAD + Glycerol in the cytosol. Glycerol:NAD+ oxidoreductase (EC 1.1.1.6), no gene assigned.
- ATP + Glycerol => ADP + Glycerol-3-phosphate in the cytosol. ATP:glycerol 3-phosphotransferase (EC 2.7.1.30), no gene assigned.
- Glycerol-3-phosphate + Acyl-CoA => CoA + 1-Acyl-sn-glycerol 3-phosphate in the cytosol. acyl-CoA:sn-glycerol-3-phosphate 1-O-acyltransferase (EC 2.3.1.15), no gene assigned.
- NADH + H+ + D-Glyceraldehyde => NAD + Glycerol in the cytosol. Glycerol:NAD+ oxidoreductase (EC 1.1.1.1, 1.1.1.2, 1.1.1.21, 1.1.1.72), no gene assigned.
- NADPH + H+ + D-Glyceraldehyde => NADP + Glycerol in the cytosol. Glycerol:NADP+ oxidoreductase (EC 1.1.1.1, 1.1.1.2, 1.1.1.21, 1.1.1.72), no gene assigned.
- H2O + Glyceride => Carboxylic acid + H+ + Glycerol in the cytosol. Glycerol-ester acylhydrolase (EC 3.1.1.23, 3.1.1.79), no gene assigned.
- NADH + H+ + 3-Hydroxypropanal => NAD + 1,3-Propanediol in the cytosol. propane-1,3-diol:NAD+ 1-oxidoreductase (EC 1.1.1.202), no gene assigned.
- Phosphatidylglycerol + Diglucosyl-diacylglycerol <=> 1,2-Diacyl-sn-glycerol + Glycerophosphoglycoglycerolipid in the cytosol. Phosphatidylglycerol:membrane-derived-oligosaccharide-D-glucose (EC 2.7.8.20), no gene assigned.
- UDP-glucose + 1,2-Diacyl-sn-glycerol <=> UDP + Glcbeta1->3acyl2Gro in the cytosol. UDPglucose:1,2-diacylglycerol 3-D-glucosyltransferase (EC 2.4.1.157), no gene assigned.
- H2O + DGDG => Galactose + MGDG in the cytosol. Digalactosyl-diacylglycerol galactohydrolase (EC 3.2.1.22), no gene assigned.